Protein translocation > peroxisome > importomer translocation system > cargo-receptor docking complex > component Pex14
Physcomitrium patens, MapMan bin assignment (MapMan store resource 542)

Identifier: 23.4.1.2.2
Parent bin: Protein translocation > peroxisome > importomer translocation system > cargo-receptor docking complex

Genes assigned to this bin (2):
- pp3c15_21860v3.1
- pp3c9_20380v3.1
